Gut microbiome atlas model msp_1827: Butanoate metabolism
Organism: unclassified Bacteroidales (metagenomic species pangenome msp_1827)
8 reactions.
The model file names no subsystems; reactions are grouped by the subsystem or pathway that their identifiers have in BiGG, VMH, KEGG or MetaCyc, so a group may be only a fragment of its pathway.

1. Butanoyl-CoA:orthophosphate butanoyltransferase (rxn00871), EC 2.3.1.19
   Phosphate + H+ + Butyryl-CoA ⇌ CoA + Butanoylphosphate  (cytosol)

2. ATP:butyrate 1-phosphotransferase (rxn01236), EC 2.7.2.7
   ADP + Butanoylphosphate → ATP + H+ + Butyrate  (cytosol)

3. 4-Hydroxybutanoate:NAD+ oxidoreductase (rxn01201), EC 1.1.1.61
   NADH + H+ + 4-Oxobutanoate → NAD + 4-Hydroxybutanoate  (cytosol)

4. acetyl-CoA: 4-hydroxybutanoate CoA transferase (rxn03641), EC 2.8.3.-
   Acetyl-CoA + 4-Hydroxybutanoate ⇌ Acetate + 4-Hydroxybutyryl-CoA  (cytosol)

5. Butanoyl-CoA:acetate CoA-transferase (rxn00875), EC 2.8.3.8
   Acetate + Butyryl-CoA → Acetyl-CoA + Butyrate  (cytosol)

6. 4-hydroxybutyryl-CoA dehydratase (rxn03642), EC 4.2.1.120
   4-Hydroxybutyryl-CoA ⇌ H2O + 3-Butenoyl-CoA  (cytosol)

7. Vinylacetyl-CoA delta3-delta2-isomerase (rxn02171), EC 5.3.3.3
   3-Butenoyl-CoA ⇌ Crotonyl-CoA  (cytosol)

8. Acetoin:NAD+ oxidoreductase (rxn01685), EC 1.1.1.5, 1.1.1.4
   NADH + H+ + DTYL → NAD + ACTN  (cytosol)